One subsystem of 1870987.3 (emmamglass/ProbioticsAndWomensHealth), a genome-scale metabolic model of Collinsella vaginalis: 6 reactions and 9 genes.
The model file names no subsystems; reactions are grouped by the subsystem or pathway that their identifiers have in BiGG, VMH, KEGG or MetaCyc, so a group may be only a fragment of its pathway.
Identifiers like opr:Ocepr_2028 are KEGG genes, often of other species, which seem to stand in for this genome's matching genes.

1. Nad+ Oxidoreductase, EC 1.17.1.9, 1.2.1.2
   NAD + Formate => NADH + CO2  (cytosol)
   Genes: opr:Ocepr_2028

2. 2-Keto-4-Hydroxyglutaric Aldolase, EC 4.1.3.16, 4.1.3.42
   4-Hydroxy-2-oxoglutarate <=> Pyruvate + Glyoxalate  (cytosol)
   Genes: cgo:Corgl_0582

3. Glyoxylate Reductase (Nadp+), EC 1.1.1.26, 1.1.1.79
   NADP + Glycolate <=> NADPH + Glyoxalate + H+  (cytosol)
   Genes: lmd:METH_14040

4. Phosphoglycolate Phosphatase, Glyoxysomal, EC 3.1.3.18
   2-Phosphoglycolate + H2O => Glycolate + Phosphate  (cytosol)
   Genes: caer:CSV91_04240 or caer:CSV91_08390 or fri:FraEuI1c_0138

5. (S)-2-Hydroxy-Acid Oxidase, EC 1.1.3.15
   O2 + Glycolate => H2O2 + Glyoxalate  (cytosol)
   Genes: bts:Btus_1991

6. Aminomethyltransferase, EC 1.4.4.2, 1.8.1.4, 2.1.2.10
   NAD + Glycine + Tetrahydrofolate <=> NADH + CO2 + NH3 + 5-10-Methylenetetrahydrofolate  (cytosol)
   Genes: afw:Anae109_1998 or pyr:P186_1854

Subsystem: Glyoxylate and dicarboxylate metabolism